Transport, Outer Membrane in Gelidibacter mesophilus DSM 14095
Subsystem of EMBL GEMs Gelidibacter mesophilus DSM 14095, a genome-scale metabolic model of Gelidibacter mesophilus DSM 14095. It holds 20 reactions and 9 genes.
The model file names no subsystems; reactions are grouped by the subsystem or pathway that their identifiers have in BiGG, VMH, KEGG or MetaCyc, so a group may be only a fragment of its pathway.

reaction | equation | compartment | EC | gene rule | PMID
14GLUCANtexi: 1,4-alpha-D-glucan transport via diffusion (extracellular to periplasm) irreversible | 1,4-alpha-D-glucan [extracellular space] -> 1,4-alpha-D-glucan [periplasm] | several | 2.4.1.161 | - | -
4HBALDtex: 4-hydroxybenzaldehyde transport via diffusion (extracellular to periplasm) | 4-Hydroxybenzaldehyde [extracellular space] <-> 4-Hydroxybenzaldehyde [periplasm] | several | - | WP_027127627.1 or WP_084647781.1 | -
4HBZtex: 4-Hydroxybenzoate transport (extracellular) | 4-Hydroxybenzoate [extracellular space] <-> 4-Hydroxybenzoate [periplasm] | several | - | WP_027127627.1 or WP_084647781.1 | -
ASO4tex: Arsenate transporter (extracellular to periplasm) | Arsenate [extracellular space] <-> Arsenate [periplasm] | several | - | WP_027127627.1 or WP_084647781.1 | -
BTOHtex: Butanol transport via diffusion (extracellular to periplasm) | Butanol [extracellular space] <-> Butanol [periplasm] | several | - | WP_027127627.1 or WP_084647781.1 | -
BZALtex: Benzaldehyde transport via diffusion (Extra-organism to periplasm) | Benzaldehyde [periplasm] <-> Benzaldehyde [extracellular space] | several | - | WP_027127627.1 or WP_084647781.1 | -
CATECHOLtex: Catechol transport via diffusion  extracellular to periplasm | Catechol [extracellular space] <-> Catechol [periplasm] | several | - | - | -
CHOLS_ex: CHOLS LPAREN ex RPAREN | Choline sulfate [extracellular space] <-> Choline sulfate [periplasm] | several | - | WP_027125784.1 | -
GUAtex: Guanine transport via diffusion (extracellular to periplasm) | Guanine [extracellular space] <-> Guanine [periplasm] | several | - | WP_027127627.1 or WP_084647781.1 | -
HPAtex: 4-hydroxyphenylacetate transport via diffusion (extracellular to periplasm) | 4-Hydroxyphenylacetate [extracellular space] <-> 4-Hydroxyphenylacetate [periplasm] | several | - | WP_027126962.1 | -
IBTtex: Isobutyrate transport via diffusion (extracellular to periplasm) | Isobutyrate [extracellular space] <-> Isobutyrate [periplasm] | several | - | WP_027127627.1 or WP_084647781.1 | -
K2L4Atex: KDO(2)-lipid IV A transport via vector (periplasm to extracellular) | KDO(2)-lipid IV(A) [periplasm] -> KDO(2)-lipid IV(A) [extracellular space] | several | - | - | -
OXFOtex: Oxalate:Formate antiporter (extracellular to periplasm) | Oxalate [extracellular space] <-> Oxalate [periplasm] | several | - | WP_027127627.1 or WP_084647781.1 | -
PHEMEtiex: Protoheme transport irreversible out via diffusion (periplasm to extracellular) | Protoheme [periplasm] -> Protoheme [extracellular space] | several | - | - | -
PPOHtex: Propanol transport via diffusion (extracellular to periplasm) | 1-Propanol [extracellular space] <-> 1-Propanol [periplasm] | several | - | WP_027127627.1 or WP_084647781.1 | -
TOLtex: Toluene  outer membrane porin transport | Toluene [extracellular space] <-> Toluene [periplasm] | several | - | WP_027127627.1 or WP_084647781.1 | -
NOVBCNtex: Novobiocin transport via diffusion (extracellular to periplasm) | Novobiocin [extracellular space] <-> Novobiocin [periplasm] | several | - | none (spontaneous) | -
NOVBCNtpp: Novobiocin transport via TolC system | H+ [periplasm] + Novobiocin [periplasm] -> H+ [cytosol] + Novobiocin [extracellular space] | several | - | (WP_027125329.1 and WP_027125703.1 and WP_027127557.1) or (WP_027125703.1 and WP_027127289.1 and WP_027127557.1) or (WP_027125703.1 and WP_027127556.1 and WP_027127557.1) | -
RFAMPtex: Rifampin transport via diffusion (extracellular to periplasm) | Rifampin [extracellular space] <-> Rifampin [periplasm] | several | - | none (spontaneous) | -
RFAMPtpp: Rifampin transport via TolC system | H+ [periplasm] + Rifampin [periplasm] -> H+ [cytosol] + Rifampin [extracellular space] | several | - | (WP_027125329.1 and WP_027125703.1 and WP_027127557.1) or (WP_027125703.1 and WP_027127289.1 and WP_027127557.1) or (WP_027125703.1 and WP_027127556.1 and WP_027127557.1) | -

Genes: WP_027127627.1, WP_084647781.1, WP_027125784.1, WP_027126962.1, WP_027125329.1, WP_027125703.1, WP_027127557.1, WP_027127289.1, WP_027127556.1